# Cell cycle organisation > cytokinesis > phragmoplast disassembly > NACK-PQR signalling pathway > MAP-kinase (NRK/MPK)

Organism: Cucumis sativus L.
Source: MapMan bin assignment (PLAZA 5.0)

Genes assigned to this bin (5):
- CsaV3_1G012740
- CsaV3_5G002510
- CsaV3_6G032360
- CsaV3_6G000830
- CsaV3_1G033530

Identifier: 13.4.4.1.4
Parent bin: Cell cycle organisation > cytokinesis > phragmoplast disassembly > NACK-PQR signalling pathway
